Alanine, aspartate and glutamate metabolism in Francisella salimarina
Subsystem of 2599927.4 (emmamglass/ProbioticsAndWomensHealth), a genome-scale metabolic model of Francisella salimarina. It holds 19 reactions and 29 genes.
The model file names no subsystems; reactions are grouped by the subsystem or pathway that their identifiers have in BiGG, VMH, KEGG or MetaCyc, so a group may be only a fragment of its pathway.
The model names genes by KEGG entries, such as fcn:FN3523_1806. These are probably homologs, not this organism's own genes.

- N-Acetyl-L-aspartate + H2O <-> Acetate + L-Aspartate in the cytosol. N-Acetyl-L-aspartate amidohydrolase (EC 3.5.1.15), encoded by fcn:FN3523_1806.
- H2O + O2 + L-Aspartate -> NH3 + H2O2 + Oxaloacetate in the cytosol. L-ASPARTATE-OXIDASE-RXN (EC 1.4.3.16, 1.4.3.2), encoded by fmi:F0R74_02710.
- 2-Oxoglutarate + L-Aspartate <-> L-Glutamate + Oxaloacetate in the cytosol. 2-oxoglutarate-glutamate aminotransferase (EC 2.6.1.1), encoded by frt:F7308_1871 or frt:F7308_1226 or fmi:F0R74_00445.
- L-Glutamine + D-fructose-6-phosphate <-> D-Glucosamine phosphate + L-Glutamate in the cytosol. Glucosamine--Fructose-6-Phosphate Aminotransferase (Isomerizing) (EC 2.6.1.16), encoded by frc:KX01_816 or fmi:F0R74_00790 or fmi:F0R74_04335.
- L-Glutamate + H+ -> CO2 + GABA in the cytosol. GLUDC (EC 4.1.1.15), encoded by fmi:F0R74_07950.
- NADP + 2 L-Glutamate <-> NADPH + 2-Oxoglutarate + L-Glutamine + H+ in the cytosol. GOGAT (EC 1.4.1.13), encoded by cex:CSE_04160.
- H2O + NADP + L-Glutamate <-> NADPH + NH3 + 2-Oxoglutarate + H+ in the cytosol. Glutamate Dehydrogenase 2 (EC 1.4.1.3, 1.4.1.4), encoded by cex:CSE_04160 or fmi:F0R74_06570.
- 2-Oxoglutaramate + H2O <-> NH3 + 2-Oxoglutarate in the cytosol. 2-Oxoglutaramate amidohydrolase (EC 3.5.1.-, 3.5.1.111, 3.5.1.3), encoded by hgn:E6W36_08880 or frt:F7308_0939 or mcub:MCBB_0803 or fcn:FN3523_1457.
- H2O + L-Glutamine -> NH3 + L-Glutamate in the cytosol. GLUN (EC 3.5.1.2, 3.5.1.38, 6.3.5.4), encoded by fmi:F0R74_08520 or frt:F7308_0022 or haxi:HAALTHF_04080n or fmi:F0R74_09270.
- 1-Pyrroline-5-carboxylate + 2 H2O + NADP <-> NADPH + L-Glutamate + H+ in the cytosol. (S)-1-Pyrroline-5-Carboxylate:Nadp+ Oxidoreductase (EC 1.5.1.12), encoded by frt:F7308_1242.
- 2 H2O + NAD + 1-Pyrroline-5-carboxylate <-> NADH + L-Glutamate + H+ in the cytosol. 1-Pyrroline-5-Carboxylate Dehydrogenase (EC 1.5.1.12), encoded by frt:F7308_1242.
- ATP + NH3 + L-Glutamate -> ADP + Phosphate + L-Glutamine + H+ in the cytosol. Glutamate-Ammonia Ligase (EC 6.3.1.2), encoded by fmi:F0R74_09275.
- 2-Oxosuccinamate + H2O <-> NH3 + Oxaloacetate in the cytosol. 2-Oxosuccinamate amidohydrolase (EC 3.5.1.-, 3.5.1.3), encoded by hgn:E6W36_08880 or frt:F7308_0939 or mcub:MCBB_0803 or fcn:FN3523_1457.
- Citrulline + ATP + L-Aspartate -> L-Argininosuccinate + PPi + AMP + 2 H+ in the cytosol. ARGSS (EC 6.3.4.5), encoded by fmi:F0R74_09775.
- L-Argininosuccinate <-> L-Arginine + Fumarate in the cytosol. 2-(Nomega-L-arginino)succinate arginine-lyase (fumarate-forming) (EC 4.3.2.1), encoded by fpj:LA02_165.
- L-Aspartate + H+ -> CO2 + L-Alanine in the cytosol. L-Aspartate 4-Carboxy-Lyase (L-Alanine-Forming) (EC 4.1.1.12), encoded by fmi:F0R74_00170.
- L-Asparagine + H2O -> NH3 + L-Aspartate in the cytosol. ASNN (EC 3.5.1.1, 3.5.1.38), encoded by frt:F7308_1123 or fmi:F0R74_02120 or fpj:LA02_1862 or fph:Fphi_0254.
- 4-Oxobutanoate + H2O + NADP <-> NADPH + Succinate + 2 H+ in the cytosol. Succinate-Semialdehyde Dehydrogenase (Nad(P)+) (EC 1.2.1.16, 1.2.1.79), encoded by fpt:BZ13_1328.
- H2O + NAD + 4-Oxobutanoate <-> NADH + Succinate + 2 H+ in the cytosol. Succinate-semialdehyde dehydrogenase (EC 1.2.1.16, 1.2.1.24), encoded by fpt:BZ13_1328.

Genes: frc:KX01_816, fmi:F0R74_00790, fmi:F0R74_04335, fmi:F0R74_02710, fcn:FN3523_1806, fmi:F0R74_07950, cex:CSE_04160, fmi:F0R74_06570, fmi:F0R74_08520, frt:F7308_0022, haxi:HAALTHF_04080n, fmi:F0R74_09270, fmi:F0R74_09775, frt:F7308_1242, fmi:F0R74_00170, frt:F7308_1871, frt:F7308_1226, fmi:F0R74_00445, frt:F7308_1123, fmi:F0R74_02120, fpj:LA02_1862, fph:Fphi_0254, hgn:E6W36_08880, frt:F7308_0939, mcub:MCBB_0803, fcn:FN3523_1457, fpj:LA02_165, fpt:BZ13_1328, fmi:F0R74_09275